Organism: Inhella crocodyli. Proteins placed by automatic annotation (unreviewed entries).

Sub-pathway: FMN from riboflavin (ATP route)
Step 1 of 1: riboflavin kinase (EC 2.7.1.26); FAD synthase (EC 2.7.7.2). Genes: EOD73_04345 (A0A3S2UKG8)
  riboflavin + ATP = FMN + ADP + H(+) [RHEA:14357]
  FMN + ATP + H(+) = FAD + diphosphate [RHEA:17237]

Pathway: FMN biosynthesis (cofactor biosynthesis) in Inhella crocodyli.
